Pyridoxine 5'-phosphate biosynthesis in Avibacterium avium

Class: Cofactor biosynthesis. Proteins placed by automatic annotation (unreviewed entries).

Sub-pathway: pyridoxine 5'-phosphate from D-erythrose 4-phosphate
Step 3 of 5: phosphoserine transaminase (EC 2.6.1.52). Genes: serC (NCTC11297_00619, A0A379APH6)
  4-(phosphooxy)-L-threonine + 2-oxoglutarate = (R)-3-hydroxy-2-oxo-4-phosphooxybutanoate + L-glutamate [RHEA:16573]
  O-phospho-L-serine + 2-oxoglutarate = 3-phosphooxypyruvate + L-glutamate [RHEA:14329]
